MapMan bin: RNA biosynthesis > transcriptional regulation > Homeobox  transcription factor superfamily > transcription factor (HOX)
Species: Solanum lycopersicum
Database: MapMan bin assignment (PLAZA 5.0)
Identifier: 15.5.3.7
Parent bin: RNA biosynthesis > transcriptional regulation > Homeobox  transcription factor superfamily

Genes assigned to this bin (2):
- LOC101265304 (uncharacterized LOC101265304)
- LOC101256269 (homeobox-DDT domain protein RLT1-like)
